Lipid metabolism > fatty acid biosynthesis > endoplasmic reticulum-localized fatty acid elongase (FAE) system > fatty acid elongation complex > condensing enzyme activities > 3-ketoacyl-CoA synthase (KCS)
Hordeum vulgare, MapMan bin assignment (PLAZA 5.0)

Identifier: 5.1.6.1.4.1
Parent bin: Lipid metabolism > fatty acid biosynthesis > endoplasmic reticulum-localized fatty acid elongase (FAE) system > fatty acid elongation complex > condensing enzyme activities

Genes assigned to this bin (55):
Horvu_MOREX_1H01G254300, Horvu_MOREX_1H01G549700, Horvu_MOREX_1H01G557200, Horvu_MOREX_1H01G559100, Horvu_MOREX_1H01G579200, Horvu_MOREX_1H01G586400, Horvu_MOREX_2H01G699600, Horvu_MOREX_2H01G699700, Horvu_MOREX_2H01G763700, Horvu_MOREX_3H01G071000, Horvu_MOREX_3H01G418700, Horvu_MOREX_3H01G608500, Horvu_MOREX_4H01G008100, Horvu_MOREX_4H01G008600, Horvu_MOREX_4H01G008700, Horvu_MOREX_4H01G009000, Horvu_MOREX_4H01G195700, Horvu_MOREX_4H01G354300, Horvu_MOREX_4H01G380500, Horvu_MOREX_4H01G421200, Horvu_MOREX_4H01G426300, Horvu_MOREX_4H01G447900, Horvu_MOREX_5H01G321000, Horvu_MOREX_5H01G472300, Horvu_MOREX_5H01G472400,
Horvu_MOREX_5H01G730600, Horvu_MOREX_6H01G032700, Horvu_MOREX_6H01G246100, Horvu_MOREX_6H01G452800, Horvu_MOREX_6H01G515300, Horvu_MOREX_6H01G569900, Horvu_MOREX_6H01G602000, Horvu_MOREX_6H01G603700, Horvu_MOREX_7H01G035400, Horvu_MOREX_7H01G082900, Horvu_MOREX_7H01G110400, Horvu_MOREX_7H01G110600, Horvu_MOREX_7H01G111000, Horvu_MOREX_7H01G111100, Horvu_MOREX_7H01G111200, Horvu_MOREX_7H01G111300, Horvu_MOREX_7H01G111900, Horvu_MOREX_7H01G112000, Horvu_MOREX_7H01G112500, Horvu_MOREX_7H01G114800, Horvu_MOREX_7H01G117300, Horvu_MOREX_7H01G117900, Horvu_MOREX_7H01G170200, Horvu_MOREX_7H01G242600, Horvu_MOREX_7H01G243000,
Horvu_MOREX_7H01G243100, Horvu_MOREX_7H01G243300, Horvu_MOREX_7H01G492000, Horvu_MOREX_Un01G016600, Horvu_MOREX_Un01G066700
